Glycolysis / Gluconeogenesis - Campylobacter volucris
KEGG pathway cvo00010
Organism: Campylobacter volucris (Prokaryotes > Bacteria > Campylobacterota > Campylobacter)
Genes are placed on KEGG's reference pathway by orthology. The organism may not use every step.
Class: Metabolism > Carbohydrate metabolism

Glycolysis is the process of converting glucose into pyruvate and generating small amounts of ATP (energy) and NADH (reducing power). It is a central pathway that produces important precursor metabolites: six-carbon compounds of glucose-6P and fructose-6P and three-carbon compounds of glycerone-P, glyceraldehyde-3P, glycerate-3P, phosphoenolpyruvate, and pyruvate. Acetyl-CoA, another important precursor metabolite, is produced by oxidative decarboxylation of pyruvate. When the enzyme genes of this pathway are examined in completely sequenced genomes, the reaction steps of three-carbon compounds from glycerone-P to pyruvate form a conserved core module, which is found in almost all organisms and which sometimes contains operon structures in bacterial genomes. Gluconeogenesis is a synthesis pathway of glucose from noncarbohydrate precursors. It is essentially a reversal of glycolysis with minor variations of alternative paths.

## Gluconeogenesis, oxaloacetate => fructose-6P (module M00003, complete in this genome)
(1) Oxaloacetate => Phosphoenolpyruvate. ATP + Oxaloacetate <=> ADP + Phosphoenolpyruvate + CO2 (R00341, EC 4.1.1.49). Catalysed by phosphoenolpyruvate carboxykinase (ATP): pckA (CVOL_1173).
(2) Phosphoenolpyruvate <=> 2-Phospho-D-glycerate. 2-Phospho-D-glycerate <=> Phosphoenolpyruvate + H2O (R00658, EC 4.2.1.11). Catalysed by enolase 1/2/3: eno (CVOL_0145).
(3) 2-Phospho-D-glycerate <=> 3-Phospho-D-glycerate (R01518, EC 5.4.2.12). Catalysed by 2,3-bisphosphoglycerate-independent phosphoglycerate mutase: pgm (CVOL_0265).
(4) 3-Phospho-D-glycerate <=> 3-Phospho-D-glyceroyl phosphate. ATP + 3-Phospho-D-glycerate <=> ADP + 3-Phospho-D-glyceroyl phosphate (R01512, EC 2.7.2.3). Catalysed by phosphoglycerate kinase: pgk (CVOL_0406).
(5) 3-Phospho-D-glyceroyl phosphate <=> D-Glyceraldehyde 3-phosphate. D-Glyceraldehyde 3-phosphate + Orthophosphate + NAD+ <=> 3-Phospho-D-glyceroyl phosphate + NADH + H+ (R01061, EC 1.2.1.12). Catalysed by glyceraldehyde 3-phosphate dehydrogenase (phosphorylating): gapA (CVOL_0407).
(6) D-Glyceraldehyde 3-phosphate <=> Glycerone phosphate (R01015, EC 5.3.1.1). Catalysed by triosephosphate isomerase (TIM): tpiA (CVOL_0405).
(7) Glycerone phosphate + D-Glyceraldehyde 3-phosphate <=> D-Fructose 1,6-bisphosphate. D-Fructose 1,6-bisphosphate <=> Glycerone phosphate + D-Glyceraldehyde 3-phosphate (R01068, EC 4.1.2.13). Catalysed by fructose-bisphosphate aldolase, class II: fbaA (CVOL_0887).
(8) D-Fructose 1,6-bisphosphate => D-Fructose 6-phosphate. D-Fructose 1,6-bisphosphate + H2O <=> D-Fructose 6-phosphate + Orthophosphate (R00762, EC 3.1.3.11). Catalysed by fructose-1,6-bisphosphatase I: fbp (CVOL_0713).

## Glycolysis (Embden-Meyerhof pathway), glucose => pyruvate (module M00001, partly present)
(1) alpha-D-Glucose => alpha-D-Glucose 6-phosphate. Reaction R01786 or R02189 or R09085. No gene is listed for this step.
(2) alpha-D-Glucose 6-phosphate <=> D-Fructose 6-phosphate (R13199, EC 5.3.1.9). Catalysed by glucose-6-phosphate isomerase: pgi (CVOL_0244).
(3) D-Fructose 6-phosphate => D-Fructose 1,6-bisphosphate. Reaction R00756 or R05805. No gene is listed for this step.
(4) D-Fructose 1,6-bisphosphate <=> Glycerone phosphate + D-Glyceraldehyde 3-phosphate. Reaction R01068 (fbaA), as in step 7 of module M00003.
(5) Glycerone phosphate <=> D-Glyceraldehyde 3-phosphate. Reaction R01015 (tpiA), as in step 6 of module M00003.
(6) D-Glyceraldehyde 3-phosphate <=> 3-Phospho-D-glyceroyl phosphate. Reaction R01061 (gapA), as in step 5 of module M00003.
(7) 3-Phospho-D-glyceroyl phosphate <=> 3-Phospho-D-glycerate. Reaction R01512 (pgk), as in step 4 of module M00003.
(8) 3-Phospho-D-glycerate <=> 2-Phospho-D-glycerate. Reaction R01518 (pgm), as in step 3 of module M00003.
(9) 2-Phospho-D-glycerate <=> Phosphoenolpyruvate. Reaction R00658 (eno), as in step 2 of module M00003.
(10) Phosphoenolpyruvate => Pyruvate. ATP + Pyruvate <=> ADP + Phosphoenolpyruvate (R00200, EC 2.7.1.40). Catalysed by pyruvate kinase: CVOL_1298, pykF (CVOL_0564).

## Further reactions
  Pyruvate <=> Acetyl-CoA. 2 Reduced ferredoxin + Acetyl-CoA + CO2 + 2 H+ <=> 2 Oxidized ferredoxin + Pyruvate + CoA (R01196, EC 1.2.7.1, 1.2.7.11). Catalysed by 2-oxoglutarate/2-oxoacid ferredoxin oxidoreductase subunit alpha: oorA (CVOL_0808); 2-oxoglutarate/2-oxoacid ferredoxin oxidoreductase subunit beta: oorB (CVOL_0807); pyruvate-ferredoxin/flavodoxin oxidoreductase: por (CVOL_0378).
  alpha-D-Glucose 6-phosphate <=> beta-D-Glucose 6-phosphate (R02739, EC 5.3.1.9). Catalysed by glucose-6-phosphate isomerase: pgi.
  alpha-D-Glucose 6-phosphate <=> beta-D-Fructose 6-phosphate (R02740, EC 5.3.1.9). Catalysed by glucose-6-phosphate isomerase: pgi.
  Ethanol <=> Acetaldehyde. Ethanol + NADP+ <=> Acetaldehyde + NADPH + H+ (R00746, EC 1.1.1.2). Catalysed by alcohol dehydrogenase (NADP+): CVOL_0334.
  D-Glucose 1-phosphate <=> alpha-D-Glucose 6-phosphate (R00959, EC 5.4.2.2). Catalysed by phosphomannomutase / phosphoglucomutase: CVOL_0251.

## Compounds on the reference map, across all species
Pyruvate; Acetyl-CoA; D-Glucose; Acetate; Oxaloacetate; Thiamin diphosphate; Phosphoenolpyruvate; Acetaldehyde; D-Fructose 6-phosphate; D-Glucose 1-phosphate; Glycerone phosphate; D-Glyceraldehyde 3-phosphate; (S)-Lactate; 3-Phospho-D-glycerate; beta-D-Glucose; 3-Phospho-D-glyceroyl phosphate; alpha-D-Glucose; D-Fructose 1,6-bisphosphate; Ethanol; 2-Phospho-D-glycerate; alpha-D-Glucose 6-phosphate; 2,3-Bisphospho-D-glycerate; beta-D-Glucose 6-phosphate; Salicin; 2-(alpha-Hydroxyethyl)thiamine diphosphate; Arbutin; Arbutin 6-phosphate; Salicin 6-phosphate; Enzyme N6-(lipoyl)lysine; Enzyme N6-(dihydrolipoyl)lysine; [Dihydrolipoyllysine-residue acetyltransferase] S-acetyldihydrolipoyllysine

## Modules complete in this genome
  Glycolysis, core module involving three-carbon compounds (M00002)
  Gluconeogenesis, oxaloacetate => fructose-6P (M00003)
  Pyruvate oxidation, pyruvate => acetyl-CoA (M00307)

## Related pathways
  Citrate cycle (TCA cycle); Pentose phosphate pathway; Starch and sucrose metabolism; Pyruvate metabolism; Propanoate metabolism; Carbon fixation by Calvin cycle
